Pathway: Histidine metabolism - Rhodopseudomonas palustris BisB18
KEGG pathway rpc00340
Organism: Rhodopseudomonas palustris BisB18 (Prokaryotes > Bacteria > Alphaproteobacteria > Rhodopseudomonas)
Genes are placed on KEGG's reference pathway by orthology. The organism may not use every step.
Class: Metabolism > Amino acid metabolism

Histidine biosynthesis, PRPP => histidine (module M00026, complete in this genome)
(1) 5-Phospho-alpha-D-ribose 1-diphosphate <=> 1-(5-Phospho-D-ribosyl)-ATP. 1-(5-Phospho-D-ribosyl)-ATP + Diphosphate <=> ATP + 5-Phospho-alpha-D-ribose 1-diphosphate (R01071, EC 2.4.2.17). Catalysed by ATP phosphoribosyltransferase: RPC_4718; ATP phosphoribosyltransferase regulatory subunit: RPC_4717.
(2) 1-(5-Phospho-D-ribosyl)-ATP => Phosphoribosyl-AMP. 1-(5-Phospho-D-ribosyl)-ATP + H2O <=> Phosphoribosyl-AMP + Diphosphate (R04035, EC 3.6.1.31). Catalysed by phosphoribosyl-ATP pyrophosphohydrolase: RPC_0311, RPC_0716.
(3) Phosphoribosyl-AMP => 5-(5-Phospho-D-ribosylaminoformimino)-1-(5-phosphoribosyl)-imidazole-4-carboxamide. Phosphoribosyl-AMP + H2O <=> 5-(5-Phospho-D-ribosylaminoformimino)-1-(5-phosphoribosyl)-imidazole-4-carboxamide (R04037, EC 3.5.4.19). Catalysed by phosphoribosyl-AMP cyclohydrolase: RPC_3113.
(4) 5-(5-Phospho-D-ribosylaminoformimino)-1-(5-phosphoribosyl)-imidazole-4-carboxamide <=> N-(5'-Phospho-D-1'-ribulosylformimino)-5-amino-1-(5''-phospho-D-ribosyl)-4-imidazolecarboxamide (R04640, EC 5.3.1.16). Catalysed by phosphoribosylformimino-5-aminoimidazole carboxamide ribotide isomerase: RPC_0307.
(5) N-(5'-Phospho-D-1'-ribulosylformimino)-5-amino-1-(5''-phospho-D-ribosyl)-4-imidazolecarboxamide => D-erythro-1-(Imidazol-4-yl)glycerol 3-phosphate. N-(5'-Phospho-D-1'-ribulosylformimino)-5-amino-1-(5''-phospho-D-ribosyl)-4-imidazolecarboxamide + L-Glutamine <=> D-erythro-1-(Imidazol-4-yl)glycerol 3-phosphate + 1-(5'-Phosphoribosyl)-5-amino-4-imidazolecarboxamide + L-Glutamate (R04558, EC 4.3.2.10). Catalysed by imidazole glycerol-phosphate synthase subunit HisF: RPC_0310; imidazole glycerol-phosphate synthase subunit HisH: RPC_0306.
(6) D-erythro-1-(Imidazol-4-yl)glycerol 3-phosphate => 3-(Imidazol-4-yl)-2-oxopropyl phosphate. D-erythro-1-(Imidazol-4-yl)glycerol 3-phosphate <=> 3-(Imidazol-4-yl)-2-oxopropyl phosphate + H2O (R03457, EC 4.2.1.19). Catalysed by imidazoleglycerol-phosphate dehydratase: RPC_0304.
(7) 3-(Imidazol-4-yl)-2-oxopropyl phosphate <=> L-Histidinol phosphate. L-Histidinol phosphate + 2-Oxoglutarate <=> 3-(Imidazol-4-yl)-2-oxopropyl phosphate + L-Glutamate (R03243, EC 2.6.1.9). Catalysed by histidinol-phosphate aminotransferase: RPC_4283.
(8) L-Histidinol phosphate => L-Histidinol. L-Histidinol phosphate + H2O <=> L-Histidinol + Orthophosphate (R03013, EC 3.1.3.15). Catalysed by histidinol-phosphatase: RPC_0779.
(9) L-Histidinol => L-Histidinal. L-Histidinol + NAD+ <=> L-Histidinal + NADH + H+ (R03012, EC 1.1.1.23). Catalysed by histidinol dehydrogenase: RPC_4417.
(10) L-Histidinal => L-Histidine. L-Histidinal + H2O + NAD+ <=> L-Histidine + NADH + H+ (R01163, EC 1.1.1.23). Catalysed by histidinol dehydrogenase: RPC_4417.

Further reactions
* L-Histidine => Hercynine. L-Histidine + 3 S-Adenosyl-L-methionine + H+ <=> Hercynine + 3 S-Adenosyl-L-homocysteine (R01169, EC 2.1.1.44). Catalysed by L-histidine Nalpha-methyltransferase: RPC_1597.
* Imidazole-4-acetaldehyde => Imidazole-4-acetate. Imidazole-4-acetaldehyde + NAD+ + H2O <=> Imidazole-4-acetate + NADH + H+ (R04065, EC 1.2.1.3). Catalysed by aldehyde dehydrogenase (NAD+): RPC_3193.
* N-Methylhistamine => Methylimidazole acetaldehyde. N-Methylhistamine + H2O + Oxygen <=> Methylimidazole acetaldehyde + Ammonia + Hydrogen peroxide (R04674, EC 1.4.3.4). Catalysed by monoamine oxidase: RPC_0038.

Compounds on the reference map, across all species
L-Glutamate; 2-Oxoglutarate; L-Aspartate; 5-Phospho-alpha-D-ribose 1-diphosphate; L-Histidine; Carnosine; Histamine; N-Formimino-L-glutamate; Urocanate; L-Histidinol; N-Formyl-L-aspartate; N-Formyl-L-glutamate; L-Histidinol phosphate; N(pi)-Methyl-L-histidine; beta-Alanyl-N(pi)-methyl-L-histidine; 3-(Imidazol-4-yl)-2-oxopropyl phosphate; L-Histidinal; 1-(5-Phospho-D-ribosyl)-ATP; Phosphoribosyl-AMP; Imidazole-4-acetate; Imidazol-5-yl-pyruvate; N-Formimino-L-aspartate; 4-Imidazolone-5-propanoate; 1-(5-Phosphoribosyl)imidazole-4-acetate; D-erythro-1-(Imidazol-4-yl)glycerol 3-phosphate; 1-(5'-Phosphoribosyl)-5-amino-4-imidazolecarboxamide; 5-(5-Phospho-D-ribosylaminoformimino)-1-(5-phosphoribosyl)-imidazole-4-carboxamide; N-(5'-Phospho-D-1'-ribulosylformimino)-5-amino-1-(5''-phospho-D-ribosyl)-4-imidazolecarboxamide; N-Methylhistamine; Imidazole-4-acetaldehyde; (1-Ribosylimidazole)-4-acetate; 4-Imidazolone-5-acetate; 4-(beta-Acetylaminoethyl)imidazole; Hydantoin-5-propionate; Imidazole lactate; Ergothioneine; Thiourocanic acid; 4-Oxoglutaramate; Hercynine; Methylimidazole acetaldehyde; Methylimidazoleacetic acid; N-Carbamyl-L-glutamate; Isoglutamine; Formylisoglutamine; Dihydrourocanate; S-(Hercyn-2-yl)-L-cysteine S-oxide; gamma-L-Glutamyl-S-(hercyn-2-yl)-L-cysteine S-oxide

Modules complete in this genome
* Histidine biosynthesis, PRPP => histidine (M00026)

Related pathways
* Pentose phosphate pathway; Purine metabolism; Alanine, aspartate and glutamate metabolism
